seleno-amino acid biosynthesis (plants) in Chlorella ohadii
Subsystem of Chlorella Ohadii GEM (fayazsoleymani/c_ohadii_GEM), a genome-scale metabolic model of Chlorella ohadii. It holds 4 reactions and 16 genes.
The model file names no subsystems; reactions are grouped by the subsystem or pathway that their identifiers have in BiGG, VMH, KEGG or MetaCyc, so a group may be only a fragment of its pathway.

1. serine acetyltransferase;serine O-acetyltransferase, EC 2.3.1.30
   acetyl-CoA [cytoplasm] + L-serine [cytoplasm] -> pmet_SERINE-O-ACETTRAN-RXN [0]
   Genes: KAI7845689.1 or (KAI7841999.1 and KAI7845688.1)

2. selenocysteine synthase, EC 2.5.1.47
   O-acetyl-L-serine [chloroplast] + hydrogen selenide [chloroplast] -> pmet_RXN-12726 [0]
   Genes: KAI7845595.1 or KAI7844831.1 or KAI7838295.1 or KAI7835790.1 or KAI7840072.1 or KAI7843704.1

3. RXN-12730, EC 2.1.1.14
   5-methyltetrahydropteroyl tri-L-glutamate [cytoplasm] + seleno-L-homocysteine [cytoplasm] -> pmet_RXN-12730 [0]
   Genes: KAI7835802.1 and KAI7835803.1 and KAI7837900.1 and KAI7838967.1

4. selenocystathione synthase_chloroplast
   O-phospho-L-homoserine [chloroplast] + L-selenocysteine [chloroplast] -> pmet_RXN-12728 [0]
   Genes: KAI7839042.1 or KAI7840160.1 or KAI7841107.1

Genes: KAI7845689.1, KAI7841999.1, KAI7845688.1, KAI7845595.1, KAI7844831.1, KAI7838295.1, KAI7835790.1, KAI7840072.1, KAI7843704.1, KAI7835802.1, KAI7835803.1, KAI7837900.1, KAI7838967.1, KAI7839042.1, KAI7840160.1, KAI7841107.1